AGORA2 Cetobacterium somerae ATCC BAA 47401: Phenylalanine metabolism
Organism: Cetobacterium somerae ATCC BAA 47401
11 reactions and 11 genes.

reaction | equation | compartment | EC | gene rule | PMID
L-Arogenate hydro-lyase | L-Arogenate + H+ => CO2 + H2O + L-phenylalanine | cytosol | 4.2.1.51 | g.209858.CDS.1643 or g.209858.CDS.2239 | -
Phenylalanine Transaminase | 2-Oxoglutarate + L-phenylalanine <=> L-glutamate + keto-phenylpyruvate | cytosol | 2.6.1.1, 2.6.1.42, 2.6.1.5, 2.6.1.57, 2.6.1.58, 2.6.1.9 | g.209858.CDS.2606 | -
3-deoxy-D-arabino-heptulosonate 7-phosphate synthetase | D-Erythrose 4-phosphate + H2O + Phosphoenolpyruvate => 2-Dehydro-3-deoxy-D-arabino-heptonate 7-phosphate + phosphate | cytosol | 4.1.2.15 | unknown gene and g.209858.CDS.2543 and unknown gene | -
3-dehydroquinate synthase | 2-Dehydro-3-deoxy-D-arabino-heptonate 7-phosphate => 3-Dehydroquinate + phosphate | cytosol | 4.2.3.4 | g.209858.CDS.429 | -
3-dehydroquinate dehydratase, irreversible | 3-Dehydroquinate => 3-Dehydroshikimate + H2O | cytosol | 4.2.1.10 | g.209858.CDS.2357 | -
shikimate dehydrogenase | 3-Dehydroshikimate + H+ + NADPH <=> NADP+ + Shikimate | cytosol | 1.1.1.25 | g.209858.CDS.354 | -
shikimate kinase | ATP + Shikimate => ADP + H+ + Shikimate 5-phosphate | cytosol | 2.7.1.71 | g.209858.CDS.2053 | -
3-phosphoshikimate 1-carboxyvinyltransferase | Phosphoenolpyruvate + Shikimate 5-phosphate <=> 5-O-(1-Carboxyvinyl)-3-phosphoshikimate + phosphate | cytosol | 2.5.1.19 | g.209858.CDS.698 | -
chorismate synthase | 5-O-(1-Carboxyvinyl)-3-phosphoshikimate => chorismate + phosphate | cytosol | 4.2.3.5 | g.209858.CDS.317 | -
L-arogenate:2-oxoglutarate aminotransferase | L-Arogenate + Oxaloacetate <=> L-aspartate + Prephenate | cytosol | 2.6.1.57 | g.209858.CDS.2606 | -
prephenate dehydratase | H+ + Prephenate => CO2 + H2O + keto-phenylpyruvate | cytosol | 4.2.1.51 | g.209858.CDS.1318 or (g.209858.CDS.2239 or g.209858.CDS.1643) | -